(R)-pantothenate biosynthesis in Burkholderia gladioli BSR3

Class: Cofactor biosynthesis. Proteins placed by automatic annotation (unreviewed entries).

Sub-pathway: (R)-pantoate from 3-methyl-2-oxobutanoate
Step 1 of 2: 3-methyl-2-oxobutanoate hydroxymethyltransferase (EC 2.1.2.11). Genes: panB (bgla_1g06790, F2L996)
  (6R)-5,10-methylene-5,6,7,8-tetrahydrofolate + 3-methyl-2-oxobutanoate + H2O = 2-dehydropantoate + (6S)-5,6,7,8-tetrahydrofolate [RHEA:11824]
Step 2 of 2: 2-dehydropantoate 2-reductase (EC 1.1.1.169). Genes: bgla_1g26270 (F2L8M0), bgla_1g23970 (F2LDU9), bgla_1g32440 (F2LGV8), bgla_2g03030 (F2LII5), bgla_2g03500 (F2LIN2), bgla_2g04960 (F2LKS6)
  (R)-pantoate + NADP(+) = 2-dehydropantoate + NADPH + H(+) [RHEA:16233]

Sub-pathway: beta-alanine from L-aspartate
Step 1 of 1: aspartate 1-decarboxylase (EC 4.1.1.11). Genes: panD (bgla_1g31350, F2LG92)
  L-aspartate + H(+) = beta-alanine + CO2 [RHEA:19497]

Sub-pathway: (R)-pantothenate from (R)-pantoate and beta-alanine
Step 1 of 1: pantoate--beta-alanine ligase (AMP-forming) (EC 6.3.2.1). Genes: panC (bgla_1g31340, F2LG91)
  (R)-pantoate + beta-alanine + ATP = (R)-pantothenate + AMP + diphosphate + H(+) [RHEA:10912]
